Organism: Legionella brunensis. Proteins placed by automatic annotation (unreviewed entries).

Member: preQ1 synthase (EC 1.7.1.13). Genes: queF (Lbru_1906, A0A0W0SD57), queF (Lbru_1588, A0A0W0SLL3)
  7-aminomethyl-7-carbaguanine + 2 NADP(+) = 7-cyano-7-carbaguanine + 2 NADPH + 3 H(+) [RHEA:13409]
Member: S-adenosylmethionine:tRNA ribosyltransferase-isomerase (EC 2.4.99.17). Genes: queA (Lbru_2073, A0A0W0SEH2)
  7-aminomethyl-7-carbaguanosine(34) in tRNA + S-adenosyl-L-methionine = epoxyqueuosine(34) in tRNA + adenine + L-methionine + 2 H(+) [RHEA:32155]
Member: epoxyqueuosine reductase (EC 1.17.99.6). Genes: queH (Lbru_0897, A0A0W0SPF9)
  epoxyqueuosine(34) in tRNA + AH2 = queuosine(34) in tRNA + A + H2O [RHEA:32159]

Pathway: tRNA-queuosine biosynthesis (trna modification) in Legionella brunensis.
